Organism: Tetraodon nigroviridis. Proteins placed by automatic annotation (unreviewed entries).

Member: purine-nucleoside phosphorylase (EC 2.4.2.1). Genes: ENSTNIG00000018038.1 (H3DL06)
  a purine D-ribonucleoside + phosphate = a purine nucleobase + alpha-D-ribose 1-phosphate [RHEA:19805]
Member: purine-nucleoside phosphorylase (EC 2.4.2.1). Genes: ENSTNIG00000007439.1 (H3CPR2), ENSTNIG00000019818.1 (H3DRD5)
  inosine + phosphate = alpha-D-ribose 1-phosphate + hypoxanthine [RHEA:27646]
  guanosine + phosphate = alpha-D-ribose 1-phosphate + guanine [RHEA:13233]
  2'-deoxyguanosine + phosphate = 2-deoxy-alpha-D-ribose 1-phosphate + guanine [RHEA:27738]
  2'-deoxyinosine + phosphate = 2-deoxy-alpha-D-ribose 1-phosphate + hypoxanthine [RHEA:27750]
Member: purine-nucleoside phosphorylase (EC 2.4.2.1). Genes: ENSTNIG00000006228.1 (H3CL49)
  inosine + phosphate = alpha-D-ribose 1-phosphate + hypoxanthine [RHEA:27646]
  guanosine + phosphate = alpha-D-ribose 1-phosphate + guanine [RHEA:13233]
  2'-deoxyinosine + phosphate = 2-deoxy-alpha-D-ribose 1-phosphate + hypoxanthine [RHEA:27750]
  2'-deoxyguanosine + phosphate = 2-deoxy-alpha-D-ribose 1-phosphate + guanine [RHEA:27738]

Pathway: purine nucleoside salvage (purine metabolism) in Tetraodon nigroviridis.
